Selenocysteinyl-tRNA(Sec) biosynthesis in Natronogracilivirga saccharolytica

Class: Aminoacyl-tRNA biosynthesis. Proteins placed by automatic annotation (unreviewed entries).

Sub-pathway: L-seryl-tRNA(Sec) from L-serine and tRNA(Sec)
Step 1 of 1: serine--tRNA ligase (EC 6.1.1.11). Genes: serS (NATSA_00390, A0A8J7RFS5)
  tRNA(Sec) + L-serine + ATP = L-seryl-tRNA(Sec) + AMP + diphosphate + H(+) [RHEA:42580]
  tRNA(Ser) + L-serine + ATP = L-seryl-tRNA(Ser) + AMP + diphosphate + H(+) [RHEA:12292]
